(R)-pantothenate biosynthesis in Stenotrophomonas beteli

Class: Cofactor biosynthesis. Proteins placed by automatic annotation (unreviewed entries).

Sub-pathway: (R)-pantoate from 3-methyl-2-oxobutanoate
Step 1 of 2: 3-methyl-2-oxobutanoate hydroxymethyltransferase (EC 2.1.2.11). Genes: panB (ARC23_01180, A0A0R0BB56)
  (6R)-5,10-methylene-5,6,7,8-tetrahydrofolate + 3-methyl-2-oxobutanoate + H2O = 2-dehydropantoate + (6S)-5,6,7,8-tetrahydrofolate [RHEA:11824]
Step 2 of 2: 2-dehydropantoate 2-reductase (EC 1.1.1.169). Genes: ARC23_02130 (A0A0R0B6H4)
  (R)-pantoate + NADP(+) = 2-dehydropantoate + NADPH + H(+) [RHEA:16233]

Sub-pathway: beta-alanine from L-aspartate
Step 1 of 1: aspartate 1-decarboxylase (EC 4.1.1.11). Genes: panD (ARC23_01170, A0A0M1EPH2)
  L-aspartate + H(+) = beta-alanine + CO2 [RHEA:19497]

Sub-pathway: (R)-pantothenate from (R)-pantoate and beta-alanine
Step 1 of 1: pantoate--beta-alanine ligase (AMP-forming) (EC 6.3.2.1). Genes: panC (ARC23_01175, A0A0R0BDA3)
  (R)-pantoate + beta-alanine + ATP = (R)-pantothenate + AMP + diphosphate + H(+) [RHEA:10912]
